Organism: Oryza sativa Japonica Group
Source: MapMan bin assignment (MapMan store resource 541)

Genes assigned to this bin (1):
- LOC9272231 (DEAD-box ATP-dependent RNA helicase FANCM)

MapMan bin: Cell division > meiotic recombination > meiotic crossover > FANCM-MHF DNA remodeling complex > DNA translocase component FANCM
Identifier: 13.3.5.4.1
Parent bin: Cell division > meiotic recombination > meiotic crossover > FANCM-MHF DNA remodeling complex
